Pathway: Lipoic acid metabolism - Paraburkholderia acidisoli
KEGG pathway pacs00785
Organism: Paraburkholderia acidisoli (Prokaryotes > Bacteria > Betaproteobacteria > Paraburkholderia)
The steps and any description are KEGG's general ones. This genome's genes are matched to them by orthology.
Class: Metabolism > Metabolism of cofactors and vitamins

[Pyruvate oxidation, pyruvate => acetyl-CoA (module M00307, complete in this genome)]
Step 1: Pyruvate + Thiamin diphosphate => 2-(alpha-Hydroxyethyl)thiamine diphosphate. Pyruvate + Thiamin diphosphate <=> 2-(alpha-Hydroxyethyl)thiamine diphosphate + CO2 (R00014, EC 1.2.4.1). Catalysed by pyruvate dehydrogenase E1 component: aceE (FAZ98_05475).
Step 2: 2-(alpha-Hydroxyethyl)thiamine diphosphate + Enzyme N6-(lipoyl)lysine <=> [Dihydrolipoyllysine-residue acetyltransferase] S-acetyldihydrolipoyllysine + Thiamin diphosphate (R03270, EC 1.2.4.1). Catalysed by pyruvate dehydrogenase E1 component: aceE.
Step 3: [Dihydrolipoyllysine-residue acetyltransferase] S-acetyldihydrolipoyllysine => Acetyl-CoA + Enzyme N6-(dihydrolipoyl)lysine. Acetyl-CoA + Enzyme N6-(dihydrolipoyl)lysine <=> CoA + [Dihydrolipoyllysine-residue acetyltransferase] S-acetyldihydrolipoyllysine (R02569, EC 2.3.1.12). Catalysed by pyruvate dehydrogenase E2 component (dihydrolipoyllysine-residue acetyltransferase): aceF (FAZ98_05480), FAZ98_07450.
* Alternative to steps 1-3: Pyruvate => Acetyl-CoA. Pyruvate + CoA + NAD+ <=> Acetyl-CoA + CO2 + NADH + H+ (R00209, EC 1.2.1.104). Catalysed by pyruvate dehydrogenase E1 component: aceE; dihydrolipoyl dehydrogenase: lpdA (FAZ98_05485), lpdA (FAZ98_08155), FAZ98_24440; pyruvate dehydrogenase E2 component (dihydrolipoyllysine-residue acetyltransferase): aceF, FAZ98_07450.
Step 4: Enzyme N6-(dihydrolipoyl)lysine <=> Enzyme N6-(lipoyl)lysine. Enzyme N6-(dihydrolipoyl)lysine + NAD+ <=> Enzyme N6-(lipoyl)lysine + NADH + H+ (R07618, EC 1.8.1.4). Catalysed by dihydrolipoyl dehydrogenase: lpdA, FAZ98_24440.

[Lipoic acid biosynthesis, plants and bacteria, octanoyl-ACP => dihydrolipoyl-E2/H (module M00881, complete in this genome)]
Step 1: Octanoyl-[acp] => [Lipoyl-carrier protein E2]-N6-octanoyl-L-lysine. Octanoyl-[acp] + Lipoyl-carrier protein E2 <=> [Lipoyl-carrier protein E2]-N6-octanoyl-L-lysine + Acyl-carrier protein (R12427, EC 2.3.1.181). Catalysed by lipoyl(octanoyl) transferase: lipB (FAZ98_01085).
Step 2: [Lipoyl-carrier protein E2]-N6-octanoyl-L-lysine => Enzyme N6-(dihydrolipoyl)lysine. [Lipoyl-carrier protein E2]-N6-octanoyl-L-lysine + [Fe-S] cluster scaffold protein carrying a [4Fe-4S]2+ cluster + 2 S-Adenosyl-L-methionine + 2 Reduced [2Fe-2S] ferredoxin + 8 H+ <=> Enzyme N6-(dihydrolipoyl)lysine + [Fe-S] cluster scaffold protein + 2 Hydrogen sulfide + 4 Fe2+ + 2 L-Methionine + 2 5'-Deoxyadenosine + 2 Oxidized [2Fe-2S] ferredoxin (R12423, EC 2.8.1.8). Catalysed by lipoyl synthase: lipA (FAZ98_01090), lipA (FAZ98_07445).
Step 3: From the substrate of step 1: Octanoyl-[acp] => [Glycine cleavage system H]-N6-octanoyl-L-lysine. Octanoyl-[acp] + Glycine cleavage system H <=> [Glycine cleavage system H]-N6-octanoyl-L-lysine + Acyl-carrier protein (R12428, EC 2.3.1.181). Catalysed by lipoyl(octanoyl) transferase: lipB.
Step 4: [Glycine cleavage system H]-N6-octanoyl-L-lysine => Dihydrolipoylprotein. [Glycine cleavage system H]-N6-octanoyl-L-lysine + [Fe-S] cluster scaffold protein carrying a [4Fe-4S]2+ cluster + 2 S-Adenosyl-L-methionine + 2 Reduced [2Fe-2S] ferredoxin + 8 H+ <=> Dihydrolipoylprotein + [Fe-S] cluster scaffold protein + 2 Hydrogen sulfide + 4 Fe2+ + 2 L-Methionine + 2 5'-Deoxyadenosine + 2 Oxidized [2Fe-2S] ferredoxin (R12424, EC 2.8.1.8). Catalysed by lipoyl synthase: lipA.

[Glycine cleavage system (module M00621, complete in this genome)]
Step 1: Glycine + Lipoylprotein <=> [Protein]-S8-aminomethyldihydrolipoyllysine + CO2 (R03425, EC 1.4.4.2). Catalysed by glycine cleavage system P protein (glycine dehydrogenase): gcvP (FAZ98_13875).
Step 2: [Protein]-S8-aminomethyldihydrolipoyllysine + Tetrahydrofolate <=> Dihydrolipoylprotein + 5,10-Methylenetetrahydrofolate + Ammonia (R04125, EC 2.1.2.10). Catalysed by glycine cleavage system T protein (aminomethyltransferase): gcvT (FAZ98_13865).
Step 3: Dihydrolipoylprotein <=> Lipoylprotein. Dihydrolipoylprotein + NAD+ <=> Lipoylprotein + NADH + H+ (R03815, EC 1.8.1.4). Catalysed by dihydrolipoyl dehydrogenase: lpdA, FAZ98_24440.
Step 4: From the substrate of step 2: Glycine + Tetrahydrofolate => Ammonia + 5,10-Methylenetetrahydrofolate. Glycine + Tetrahydrofolate + NAD+ <=> 5,10-Methylenetetrahydrofolate + Ammonia + CO2 + NADH + H+ (R01221, EC 1.4.1.27). Catalysed by glycine cleavage system P protein (glycine dehydrogenase): gcvP; dihydrolipoyl dehydrogenase: lpdA, FAZ98_24440; glycine cleavage system T protein (aminomethyltransferase): gcvT; glycine cleavage system H protein: gcvH (FAZ98_13870).

[Further reactions]
* 2-Oxoglutarate + Thiamin diphosphate => 3-Carboxy-1-hydroxypropyl-ThPP. 2-Oxoglutarate + Thiamin diphosphate <=> 3-Carboxy-1-hydroxypropyl-ThPP + CO2 (R00621, EC 1.2.4.2). Catalysed by 2-oxoglutarate dehydrogenase E1 component: FAZ98_08165.
* 3-Carboxy-1-hydroxypropyl-ThPP + Enzyme N6-(lipoyl)lysine <=> [Dihydrolipoyllysine-residue succinyltransferase] S-succinyldihydrolipoyllysine + Thiamin diphosphate (R03316, EC 1.2.4.2). Catalysed by 2-oxoglutarate dehydrogenase E1 component: FAZ98_08165.
* [Dihydrolipoyllysine-residue succinyltransferase] S-glutaryldihydrolipoyllysine => Enzyme N6-(dihydrolipoyl)lysine + Glutaryl-CoA. Glutaryl-CoA + Enzyme N6-(dihydrolipoyl)lysine <=> CoA + [Dihydrolipoyllysine-residue succinyltransferase] S-glutaryldihydrolipoyllysine (R02571, EC 2.3.1.61). Catalysed by 2-oxoglutarate dehydrogenase E2 component (dihydrolipoamide succinyltransferase): odhB (FAZ98_08160).
* [Dihydrolipoyllysine-residue succinyltransferase] S-succinyldihydrolipoyllysine => Succinyl-CoA + Enzyme N6-(dihydrolipoyl)lysine. Succinyl-CoA + Enzyme N6-(dihydrolipoyl)lysine <=> CoA + [Dihydrolipoyllysine-residue succinyltransferase] S-succinyldihydrolipoyllysine (R02570, EC 2.3.1.61). Catalysed by 2-oxoglutarate dehydrogenase E2 component (dihydrolipoamide succinyltransferase): odhB.
* (R)-Lipoate => Lipoyl-AMP. ATP + (R)-Lipoate <=> Diphosphate + Lipoyl-AMP (R07770, EC 6.3.1.20). Catalysed by lipoate---protein ligase: FAZ98_14505.
* Octanoic acid => [Lipoyl-carrier protein E2]-N6-octanoyl-L-lysine. ATP + Octanoic acid + Lipoyl-carrier protein E2 <=> [Lipoyl-carrier protein E2]-N6-octanoyl-L-lysine + AMP + Diphosphate (R12429, EC 6.3.1.20). Catalysed by lipoate---protein ligase: FAZ98_14505.
* (R)-Lipoate => Lipoylprotein. ATP + (R)-Lipoate + Glycine cleavage system H <=> Lipoylprotein + AMP + Diphosphate (R12433, EC 6.3.1.20). Catalysed by lipoate---protein ligase: FAZ98_14505.
* Dihydrolipoate => Dihydrolipoyl-AMP. ATP + Dihydrolipoate <=> Dihydrolipoyl-AMP + Diphosphate (R12434). Catalysed by lipoate---protein ligase: FAZ98_14505.
* (R)-Lipoate => Enzyme N6-(lipoyl)lysine. ATP + (R)-Lipoate + Lipoyl-carrier protein E2 <=> Enzyme N6-(lipoyl)lysine + AMP + Diphosphate (R12449, EC 6.3.1.20). Catalysed by lipoate---protein ligase: FAZ98_14505.

[Modules complete in this genome]
* Glycine cleavage system (M00621)
* Pyruvate oxidation, pyruvate => acetyl-CoA (M00307)
* Lipoic acid biosynthesis, plants and bacteria, octanoyl-ACP => dihydrolipoyl-E2/H (M00881)
